EMBL GEMs Moorella thermoacetica ATCC 39073: Exchange and demand reactions
Organism: Moorella thermoacetica ATCC 39073
135 reactions.

Boundary reactions, extracellular space, both ways: H2O; H+; 2-Phosphoglycolate; L-Leucine; L-alanine-D-glutamate-meso-2,6-diaminoheptanedioate; 4-Aminobenzoate; 4-Hydroxybenzoate; L-Alanine; Chloride; L-alanine-D-glutamate-meso-2,6-diaminoheptanedioate-D-alanine; L-Arabinose; Acetaldehyde; Acetate; Phosphate; Ammonium; Adenine; 2-Oxoglutarate; L-Malate; D-Alanyl-D-alanine; D-Alanine; L-Glutamine; L-Threonine; L-Arginine; Allantoin; Cys-Gly; Maltotriose; N-Acetyl-D-glucosamine(anhydrous)N-Acetylmuramic acid; Fe3+; L-Lysine; Ornithine; Arsenite; Arsenate; Potassium; L-Proline; Methanol; Butanol; Butanesulfonate; Benzoate; Calcium; 1,5-Diaminopentane; Citrate; Magnesium; Mn2+; Co2+; Zinc; Succinate; Formate; Oxalate; CO2; Carbon monoxide; Cu2+; Cyanate; O2; L-Glutamate; Deoxycytidine; Dihydroxyacetone; D-Lactate; D-Galacturonate; Ethanesulfonate; Ethanol; H2; Fe2+; Enterochelin; Fe-enterobactin; D-Fructose; Fumarate; Galactitol; D-Gluconate; D-Glucarate; D-Glucuronate; Glycerol 3-phosphate; Glycine betaine; Glycolate; Glycerol; Guanine; Hydrogen sulfide; 3-hydroxycinnamic acid; Protoheme; 4-Hydroxyphenylacetate; Hypoxanthine; Indole 3 acetaldehyde; L-Isoleucine; Isethionic acid; L-Lactate; Maltoheptaose; D-Mannose 6-phosphate; D-Mannose; Two linked disacharide pentapeptide murein units (uncrosslinked, middle of chain); Two disacharide linked murein units, pentapeptide crosslinked tetrapeptide (A2pm->D-ala) (middle of chain); Two disacharide linked murein units, pentapeptide corsslinked tripeptide (A2pm->A2pm) (middle of chain); Three linked disacharide pentapeptide murein units (uncrosslinked, middle of chain); Three disacharide linked murein units (pentapeptide crosslinked tetrapeptide (A2pm->D-ala) tetrapeptide corsslinked tetrapeptide (A2pm->D-ala)) (middle of chain); Two disacharide linked murein units, tetrapeptide corsslinked tetrapeptide (A2pm->D-ala) (middle of chain); Three disacharide linked murein units (tetrapeptide crosslinked tetrapeptide (A2pm->D-ala) & tetrapeptide corsslinked tetrapeptide (A2pm->D-ala)) (middle of chain); Two linked disacharide pentapeptide and tetrapeptide murein units (uncrosslinked, middle of chain); Two linked disacharide tetrapeptide murein units (uncrosslinked, middle of chain); Two linked disacharide tetrapeptide and tripeptide murein units (uncrosslinked, middle of chain); Two linked disacharide pentapeptide and tripeptide murein units (uncrosslinked, middle of chain); Melibiose; Molybdate; Undecaprenyl-diphospho-N-acetylmuramoyl-(N-acetylglucosamine)-L-ala-D-glu-meso-2,6-diaminopimeloyl-D-ala-D-ala; Undecaprenyl diphosphate; Methanesulfonate; Nitrogen; Nicotinate; Nitrite; Nitrate; Nitric oxide; Undecaprenyl diphosphate galactose-rhamnose-mannose-abequose-acetyl; Phenylacetic acid; Propionate (n-C3:0); Pyruvate; Sulfate; Urate; L-Valine; Raffinose; Spermidine; Urea; D-Ribose; D-Sorbitol; Sulfur; Sucrose; Sulfoacetate; Thymine; Toluene; Undecaprenyl phosphate; Xanthine; D-Xylose.
Boundary reactions, cytosol, leaves the system: 2-Octaprenyl-6-hydroxyphenol; P-Cresol; 4-Hydroxy-benzyl alcohol; 5'-deoxyribose; Bis-molybdopterin guanine dinucleotide; Lipoate (protein bound); Siroheme.